Organism: Vibrio palustris. Proteins placed by automatic annotation (unreviewed entries).

Sub-pathway: protein N(6)-(lipoyl)lysine from octanoyl-[acyl-carrier-protein]
Step 1 of 2: lipoyl(octanoyl) transferase (EC 2.3.1.181). Genes: lipB (VPAL9027_00627, A0A1R4B196)
  octanoyl-[ACP] + L-lysyl-[protein] = N(6)-octanoyl-L-lysyl-[protein] + holo-[ACP] + H(+) [RHEA:17665]
Step 2 of 2: lipoyl synthase (EC 2.8.1.8). Genes: lipA (VPAL9027_00626, A0A1R4B1A1)
  [[Fe-S] cluster scaffold protein carrying a second [4Fe-4S](2+) cluster] + N(6)-octanoyl-L-lysyl-[protein] + 2 oxidized [2Fe-2S]-[ferredoxin] + 2 S-adenosyl-L-methionine + 4 H(+) = [[Fe-S] cluster scaffold protein] + N(6)-[(R)-dihydrolipoyl]-L-lysyl-[protein] + 4 Fe(3+) + 2 hydrogen sulfide + 2 5'-deoxyadenosine + 2 L-methionine + 2 reduced [2Fe-2S]-[ferredoxin] [RHEA:16585]

Pathway: protein lipoylation via endogenous pathway (protein modification) in Vibrio palustris.
